AGORA2 Clostridium ihumii AP5: genome-scale metabolic model of Clostridium ihumii AP5 (version 2.01)
AGORA2 reconstructs the metabolism of human-associated microbes: drafts from KBase/ModelSEED refined with the DEMETER pipeline (Heinken et al. 2023, PMID 36658342).

The model has 1093 reactions, 1023 metabolites and 649 genes. Metabolites by compartment: cytosol 900, extracellular space 123.

Subsystems (reactions, genes):
- Glycerophospholipid metabolism: 185, 23
- Exchange/demand reaction: 133, 110
- Transport, extracellular: 129, 104
- Fatty acid synthesis: 88, 8
- Cell wall biosynthesis: 74, 27
- Nucleotide interconversion: 48, 25
- Vitamin B12 metabolism: 25, 15
- Pyrimidine synthesis: 23, 22
- Folate metabolism: 22, 16
- Glycolysis/gluconeogenesis: 21, 23
- Peptide metabolism: 18, 6
- Pyruvate metabolism: 15, 29
- Glycine, serine, alanine, and threonine metabolism: 15, 21
- NAD metabolism: 15, 11
- Terpenoid backbone biosynthesis: 14, 9
- Pentose phosphate pathway: 14, 13
- Arginine and proline metabolism: 13, 20
- Ubiquinone and other terpenoid-quinone biosynthesis: 13, 0
- Valine, leucine, and isoleucine metabolism: 12, 6
- Purine synthesis: 11, 9
- Methionine and cysteine metabolism: 11, 13
- Pyrimidine catabolism: 11, 8
- Purine catabolism: 10, 10
- CoA synthesis: 10, 7
- Aminosugar metabolism: 10, 12
- Vitamin B2 metabolism: 10, 9
- Phenylalanine metabolism: 10, 9
- Butanoate metabolism: 8, 10
- Fatty acid oxidation: 8, 4
- Thiamine metabolism: 8, 12
- Lysine metabolism: 7, 7
- Citric acid cycle: 7, 13
- Alanine and aspartate metabolism: 6, 9
- Histidine metabolism: 6, 8
- Heme synthesis: 5, 5
- Glutamate metabolism: 5, 6
- Propanoate metabolism: 4, 8
- Beta-alanine metabolism: 4, 2
- Nucleotide salvage pathway: 4, 5
- Biotin metabolism: 4, 6
- Pentose and glucuronate interconversions: 4, 1
- Urea cycle: 4, 3
- Reactions with no subsystem: 4, 9
- Cholesterol metabolism: 4, 4
- Fructose and mannose metabolism: 4, 4
- Galactose metabolism: 3, 2
- ROS detoxification: 3, 9
- Tyrosine metabolism: 2, 6
- Glutathione metabolism: 2, 6
- Vitamin B6 metabolism: 2, 4
- Sulfur metabolism: 2, 3
- tRNA Charging: 2, 2
- Glyoxylate and dicarboxylate metabolism: 2, 3
- Biosynthesis of siderophore group nonribosomal peptides: 2, 3
- Unassigned: 2, 3
- Others: 2, 2
- Aminobenzoate degradation: 1, 1
- Tryptophan metabolism: 1, 1
- Benzoate degradation: 1, 1
- Lipopolysaccharide biosynthesis: 1, 1
- Tetrahydrobiopterin metabolism: 1, 1
- Miscellaneous: 1, 1
- Inositol phosphate metabolism: 1, 1
- Squalene and cholesterol synthesis: 1, 1
- Starch and sucrose metabolism: 1, 1
- Naphthalene degradation: 1, 1
- Oxidative phosphorylation: 1, 1
- Lipoate metabolism: 1, 2
- Selenoamino acid metabolism: 1, 1